FAD biosynthesis in Actinoplanes campanulatus

Class: Cofactor biosynthesis. Proteins placed by automatic annotation (unreviewed entries).

Sub-pathway: FAD from FMN
Step 1 of 1: FAD synthase (EC 2.7.7.2); riboflavin kinase (EC 2.7.1.26). Genes: FHR83_000684 (A0A7W5ABR2)
  FMN + ATP + H(+) = FAD + diphosphate [RHEA:17237]
  riboflavin + ATP = FMN + ADP + H(+) [RHEA:14357]
